Organism: Algoriphagus lacus. Proteins placed by automatic annotation (unreviewed entries).

Other members. Genes: D0X99_06650 (A0A418PV07)

Pathway: staphyloxanthin biosynthesis (carotenoid biosynthesis) in Algoriphagus lacus.
